MapMan bin: RNA processing > RNA modification > tRNA-derived fragment biogenesis > T2-type RNase (RNS)
Species: Tripterygium wilfordii
Database: MapMan bin assignment (PLAZA 5.0)
Identifier: 16.5.11.1
Parent bin: RNA processing > RNA modification > tRNA-derived fragment biogenesis

Genes assigned to this bin (40):
- TWI09G0701
- TWI12G0336
- TWI12G0669
- TWI15G0375
- TWI18G1372
- TWI23G0722
- TWI31G0430
- TWI31G0529
- TWI31G0839
- TWI31G1250
- TWI31G1458
- TWI32G0313
- TWI32G0382
- TWI32G1195
- TWI32G1261
- TWI34G0938
- TWI36G0238
- TWI36G1202
- TWI36G1255
- TWI36G1677
- TWI38G1778
- TWI38G1800
- TWI38G2272
- TWI38G2288
- TWI39G0312
- TWI39G0961
- TWI60G1119
- TWI60G1325
- TWI63G1816
- TWI75G0121
- TWI75G0331
- TWI75G0517
- TWI75G0730
- TWI75G1378
- TWI75G1767
- TWI75G1836
- TWI79G0341
- TWI81G0177
- TWI81G0489
- TWI81G0775
